Protein biosynthesis > ribosome biogenesis > large ribosomal subunit (LSU) > LSU proteome > component RPL6
Musa acuminata, MapMan bin assignment (PLAZA 5.0)

Identifier: 17.1.2.1.4
Parent bin: Protein biosynthesis > ribosome biogenesis > large ribosomal subunit (LSU) > LSU proteome

Genes assigned to this bin (3):
- Ma04_g06390
- Ma03_g29710
- Ma09_g22810
